RNA processing > RNA modification > tRNA methylation > tRNA cytidine-methyltransferase (TRM4)
Calamus simplicifolius, MapMan bin assignment (PLAZA 5.0)

Identifier: 16.5.7.9
Parent bin: RNA processing > RNA modification > tRNA methylation

Genes assigned to this bin (1):
- CALSI_Maker00033786
